Ectoine biosynthesis in Mesorhizobium alhagi CCNWXJ12-2

Class: Amine and polyamine biosynthesis. Proteins placed by automatic annotation (unreviewed entries).

Sub-pathway: L-ectoine from L-aspartate 4-semialdehyde
Step 3 of 3: ectoine synthase (EC 4.2.1.108). Genes: ectC (MAXJ12_23567, H0HWZ6)
  (2S)-4-acetamido-2-aminobutanoate = L-ectoine + H2O [RHEA:17281]
